# Phenazine biosynthesis - Thauera aromatica
KEGG pathway tak00405
Organism: Thauera aromatica (Prokaryotes > Bacteria > Betaproteobacteria > Thauera)
The steps and any description are KEGG's general ones. This genome's genes are matched to them by orthology.
Only part of this genome's gene assignments is listed here.
Class: Metabolism > Biosynthesis of other secondary metabolites

Reactions
- Chorismate => Anthranilate. Chorismate + L-Glutamine <=> Anthranilate + Pyruvate + L-Glutamate (R00986, EC 4.1.3.27). Catalysed by anthranilate synthase component I: Tharo_0658.
